Organism: Nocardioides perillae. Proteins placed by automatic annotation (unreviewed entries).

Sub-pathway: L-threonine from L-aspartate
Step 1 of 5: aspartate kinase (EC 2.7.2.4). Genes: BJ989_000735 (A0A7Y9ULK3)
  L-aspartate + ATP = 4-phospho-L-aspartate + ADP [RHEA:23776]
Step 2 of 5: aspartate-semialdehyde dehydrogenase (EC 1.2.1.11). Genes: asd (BJ989_000736, A0A7Y9UKX4)
  L-aspartate 4-semialdehyde + phosphate + NADP(+) = 4-phospho-L-aspartate + NADPH + H(+) [RHEA:24284]
Step 3 of 5: homoserine dehydrogenase (EC 1.1.1.3). Genes: BJ989_001730 (A0A7Y9RU87)
  L-homoserine + NAD(+) = L-aspartate 4-semialdehyde + NADH + H(+) [RHEA:15757]
  L-homoserine + NADP(+) = L-aspartate 4-semialdehyde + NADPH + H(+) [RHEA:15761]
Step 4 of 5: homoserine kinase (EC 2.7.1.39). Genes: thrB (BJ989_001732, A0A7Y9RV43)
  L-homoserine + ATP = O-phospho-L-homoserine + ADP + H(+) [RHEA:13985]
Step 5 of 5: threonine synthase (EC 4.2.3.1). Genes: BJ989_001731 (A0A7Y9RVK5)
  O-phospho-L-homoserine + H2O = L-threonine + phosphate [RHEA:10840]

Pathway: L-threonine biosynthesis (amino-acid biosynthesis) in Nocardioides perillae.
